# Flagellar assembly - Alicyclobacillus acidocaldarius subsp. acidocaldarius DSM 446
KEGG pathway aac02040
Organism: Alicyclobacillus acidocaldarius subsp. acidocaldarius DSM 446 (Prokaryotes > Bacteria > Bacilli > Alicyclobacillus)
Genes are placed on KEGG's reference pathway by orthology. The organism may not use every step.
Class: Cellular Processes > Cell motility

Genes:
- Aaci_1116: flagellar hook-basal body complex protein FliE [K02408]
- Aaci_1388: flagellar hook-basal body complex protein FliE [K02408]
- Aaci_1389: flagellar M-ring protein FliF [K02409]
- Aaci_1390: flagellar motor switch protein FliG [K02410]
- Aaci_1391: Flagellar assembly protein FliH/Type III secretion system HrpE [K02411]
- Aaci_1392: ATPase, FliI/YscN family [K02412; EC 7.4.2.8]
- Aaci_1395: flagellar hook-length control protein [K02414]
- Aaci_1401: flagellar basal body-associated protein FliL [K02415]
- Aaci_1402: flagellar motor switch protein FliM [K02416]
- Aaci_1403: CheC, inhibitor of MCP methylation / FliN fusion protein [K02417]
- Aaci_1405: flagellar biosynthesis protein FliO [K02418]
- Aaci_1406: flagellar biosynthetic protein FliP [K02419]
- Aaci_1407: flagellar biosynthetic protein FliQ [K02420]
- Aaci_1408: type III secretion system inner membrane R protein [K02421]
- Aaci_1410: flagellar biosynthesis protein FlhA [K02400]
- Aaci_1409: flagellar biosynthetic protein FlhB [K02401]
- Aaci_1118: flagellar basal-body rod protein FlgB [K02387]
- Aaci_1386: flagellar basal-body rod protein FlgB [K02387]
- Aaci_1117: protein of unknown function DUF1078 domain protein [K02388]
- Aaci_1387: flagellar basal-body rod protein FlgC [K02388]
- Aaci_1396: flagellar hook capping protein [K02389]
- Aaci_1399: fagellar hook-basal body protein [K02390]
- Aaci_2748: flagellar basal body rod protein [K02390]
- Aaci_2747: fagellar hook-basal body protein [K02392]
- Aaci_2563: flagellar hook-associated protein FlgK [K02396]
- Aaci_2562: flagellin domain protein [K02397]
- Aaci_2561: flagellin domain protein [K02406]
- Aaci_2560: flagellar hook-associated 2 domain protein [K02407]
- Aaci_0408: MotA/TolQ/ExbB proton channel [K02556]
- Aaci_0409: OmpA/MotB domain protein [K02557]
- Aaci_2565: hypothetical protein [K02398]
- Aaci_1977: RNA polymerase, sigma 70 subunit, RpoD subfamily [K03086]
- Aaci_0326: RNA polymerase, sigma 54 subunit, RpoN [K03092]
